Organism: Musa acuminata
Source: MapMan bin assignment (PLAZA 5.0)

Regulatory protein (3):
Ma06_g31800, Ma06_g33260, Ma07_g03610

Regulatory protein (2):
Ma06_g19270, Ma10_g10700

MapMan bin: Cell cycle organisation > mitosis and meiosis > sister chromatid separation > meiosis II spindle orientation
Identifier: 13.3.4.6
Parent bin: Cell cycle organisation > mitosis and meiosis > sister chromatid separation
Child terms with annotated genes: Cell cycle organisation > mitosis and meiosis > sister chromatid separation > meiosis II spindle orientation > regulatory protein (JASON) (3); Cell cycle organisation > mitosis and meiosis > sister chromatid separation > meiosis II spindle orientation > regulatory protein (PS1) (2)
